Protein lipoylation via endogenous pathway in Mucilaginibacter ginkgonis

Class: Protein modification. Proteins placed by automatic annotation (unreviewed entries).

Sub-pathway: protein N(6)-(lipoyl)lysine from octanoyl-[acyl-carrier-protein]
Step 1 of 2: lipoyl(octanoyl) transferase (EC 2.3.1.181). Genes: lipB (GO620_011325, A0A6I4INS5)
  octanoyl-[ACP] + L-lysyl-[protein] = N(6)-octanoyl-L-lysyl-[protein] + holo-[ACP] + H(+) [RHEA:17665]
Step 2 of 2: lipoyl synthase (EC 2.8.1.8). Genes: lipA (GO620_012520, A0A6I4I2K6)
  [[Fe-S] cluster scaffold protein carrying a second [4Fe-4S](2+) cluster] + N(6)-octanoyl-L-lysyl-[protein] + 2 oxidized [2Fe-2S]-[ferredoxin] + 2 S-adenosyl-L-methionine + 4 H(+) = [[Fe-S] cluster scaffold protein] + N(6)-[(R)-dihydrolipoyl]-L-lysyl-[protein] + 4 Fe(3+) + 2 hydrogen sulfide + 2 5'-deoxyadenosine + 2 L-methionine + 2 reduced [2Fe-2S]-[ferredoxin] [RHEA:16585]
